Organism: Glycine max
Source: MapMan bin assignment (MapMan store resource 533)

Genes assigned to this bin (4):
LOC100526946, LOC100797560, LOC100798090, LOC102660477

MapMan bin: Amino acid metabolism > amino acid racemization > PLP-independent amino acid racemase
Identifier: 4.7.2
Parent bin: Amino acid metabolism > amino acid racemization
